A KEGG organism pathway
Organism: Pseudomonas promysalinigenes (Prokaryotes > Bacteria > other Gammaproteobacteria > Pseudomonas)
The steps and any description are KEGG's general ones. This genome's genes are matched to them by orthology.
Only part of this genome's gene assignments is listed here.

Reaction sequence 1 (genes listed for only part of it)
(1) Chorismate => Anthranilate. Chorismate + Ammonia <=> Anthranilate + Pyruvate + H2O (R00985, EC 4.1.3.27). Catalysed by anthranilate synthase component I: trpE (HU725_002085); anthranilate synthase component II: HU725_002095. Alternatively: Chorismate + L-Glutamine <=> Anthranilate + Pyruvate + L-Glutamate (R00986, EC 4.1.3.27). Catalysed by anthranilate synthase component I: trpE; anthranilate synthase component II: HU725_002095.
(2) Anthranilate <=> N-(5-Phospho-D-ribosyl)anthranilate. N-(5-Phospho-D-ribosyl)anthranilate + Diphosphate <=> Anthranilate + 5-Phospho-alpha-D-ribose 1-diphosphate (R01073, EC 2.4.2.18). Catalysed by anthranilate phosphoribosyltransferase: trpD (HU725_002100).
(3) N-(5-Phospho-D-ribosyl)anthranilate <=> 1-(2-Carboxyphenylamino)-1-deoxy-D-ribulose 5-phosphate. Reaction R03509.
(4) 1-(2-Carboxyphenylamino)-1-deoxy-D-ribulose 5-phosphate <=> Indoleglycerol phosphate. 1-(2-Carboxyphenylamino)-1-deoxy-D-ribulose 5-phosphate <=> Indoleglycerol phosphate + CO2 + H2O (R03508, EC 4.1.1.48). Catalysed by indole-3-glycerol phosphate synthase: trpC (HU725_002105).
(5) Indoleglycerol phosphate <=> L-Tryptophan. L-Serine + Indoleglycerol phosphate <=> L-Tryptophan + D-Glyceraldehyde 3-phosphate + H2O (R02722, EC 4.2.1.20). Catalysed by tryptophan synthase alpha chain: trpA (HU725_000165); tryptophan synthase beta chain: trpB (HU725_000170).

Reaction sequence 2
(1) Chorismate <=> Prephenate (R01715, EC 5.4.99.5). Catalysed by chorismate mutase / prephenate dehydratase: pheA (HU725_006230).
(2) Prephenate => Phenylpyruvate. Prephenate <=> Phenylpyruvate + H2O + CO2 (R01373, EC 4.2.1.51). Catalysed by chorismate mutase / prephenate dehydratase: pheA.
(3) Phenylpyruvate <=> L-Phenylalanine. L-Phenylalanine + 2-Oxoglutarate <=> Phenylpyruvate + L-Glutamate (R00694, EC 2.6.1.9). Catalysed by histidinol-phosphate aminotransferase: hisC (HU725_018340).

Further reactions
* 2-Dehydro-3-deoxy-D-arabino-heptonate 7-phosphate => 3-Dehydroquinate. 2-Dehydro-3-deoxy-D-arabino-heptonate 7-phosphate <=> 3-Dehydroquinate + Orthophosphate (R03083, EC 4.2.3.4). Catalysed by 3-dehydroquinate synthase: aroB (HU725_021425).
* 3-Dehydroquinate <=> 3-Dehydroshikimate. 3-Dehydroquinate <=> 3-Dehydroshikimate + H2O (R03084, EC 4.2.1.10). Catalysed by 3-dehydroquinate dehydratase II: aroQ (HU725_009145), aroQ (HU725_012320), aroQ (HU725_020055).
* 5-O-(1-Carboxyvinyl)-3-phosphoshikimate => Chorismate. 5-O-(1-Carboxyvinyl)-3-phosphoshikimate <=> Chorismate + Orthophosphate (R01714, EC 4.2.3.5). Catalysed by chorismate synthase: aroC (HU725_006540).
* 3-(4-Hydroxyphenyl)pyruvate <=> L-Tyrosine. L-Tyrosine + 2-Oxoglutarate <=> 3-(4-Hydroxyphenyl)pyruvate + L-Glutamate (R00734, EC 2.6.1.9). Catalysed by histidinol-phosphate aminotransferase: hisC.
* L-Arogenate => L-Phenylalanine. L-Arogenate <=> L-Phenylalanine + H2O + CO2 (R00691, EC 4.2.1.51). Catalysed by chorismate mutase / prephenate dehydratase: pheA.
* Indoleglycerol phosphate <=> Indole. Indoleglycerol phosphate <=> Indole + D-Glyceraldehyde 3-phosphate (R02340, EC 4.2.1.20). Catalysed by tryptophan synthase alpha chain: trpA; tryptophan synthase beta chain: trpB.
* Indole => L-Tryptophan. L-Serine + Indole <=> L-Tryptophan + H2O (R00674, EC 4.2.1.20). Catalysed by tryptophan synthase alpha chain: trpA; tryptophan synthase beta chain: trpB.
* L-Phenylalanine => L-Tyrosine. Tetrahydrobiopterin + L-Phenylalanine + Oxygen <=> Dihydrobiopterin + L-Tyrosine + H2O (R01795, EC 1.14.16.1). Catalysed by phenylalanine-4-hydroxylase: phhA (HU725_016395).

This pathway is Phenylalanine, tyrosine and tryptophan biosynthesis - Pseudomonas promysalinigenes.
KEGG pathway pprg00400
Class: Metabolism > Amino acid metabolism

Modules complete in this genome
* Shikimate pathway, phosphoenolpyruvate + erythrose-4P => chorismate (M00022)
* Tryptophan biosynthesis, chorismate => tryptophan (M00023)
* Phenylalanine biosynthesis, chorismate => phenylpyruvate => phenylalanine (M00024)
